Organism: Ligilactobacillus equi DPC 6820. Proteins placed by automatic annotation (unreviewed entries).

Member: dTDP-4-dehydrorhamnose 3,5-epimerase (EC 5.1.3.13). Genes: LEQ_1687 (V7HW54), LEQ_1798 (V7HZK0)
  dTDP-4-dehydro-6-deoxy-alpha-D-glucose = dTDP-4-dehydro-beta-L-rhamnose [RHEA:16969]
Other members. Genes: LEQ_1689 (V7HUC5)

Pathway: dTDP-L-rhamnose biosynthesis (carbohydrate biosynthesis) in Ligilactobacillus equi DPC 6820.
